Organism: Homo sapiens

Predicted complexes listed under this subunit:
1. [this subunit], ASPSCR1, VCPKMT, NSFL1C [hu.MAP2]
2. PRMT3, FLNB, NASP, [this subunit] [Havugimana2012]
3. DEGS1, [this subunit], NPLOC4, UFD1, VCPKMT [hu.MAP3]
4. [this subunit], UBXN2A, UBXN2B, VCF1, ASPSCR1, NSFL1C [hu.MAP3]
5. RYK, RPS10, [this subunit], GOLGA1, TDP1 [Compleat, NetworkBlast]
6. DEGS1, FADS1, [this subunit], TMEM62, TMEM31, NPLOC4, UFD1 [hu.MAP3]
7. [this subunit], UBXN2A, UBXN2B, VCF1, FGGY, ASPSCR1, NSFL1C [hu.MAP3]
8. [this subunit], UBXN2A, UBXN2B, VCF1, ASPSCR1, VCPKMT, NSFL1C [hu.MAP3]
9. TFEC, MITF, TFEB, TFE3, HK3, [this subunit], ZBTB17 [Compleat, NetworkBlast]
10. ACE, [this subunit], UFD1, VCPIP1, ASPSCR1, UBXN6, NSFL1C [Compleat, NetworkBlast]
11. NEK2, [this subunit], UFD1, FAF2, VCPIP1, ASPSCR1, FAF1, NSFL1C [Compleat, NetworkBlast]
12. PRPSAP2, [this subunit], UFD1, FAF2, VCPIP1, ASPSCR1, FAF1, NSFL1C [Compleat, NetworkBlast]
13. [this subunit], NPLOC4, UFD1, FAF2, VCPIP1, ASPSCR1, SLC2A8, FAF1, NSFL1C [Compleat, NetworkBlast]
14. NUDT19, ALPP, [this subunit], NPLOC4, UFD1, FAF2, VCPIP1, ASPSCR1, UBXN6, FAF1, NSFL1C [Compleat, NetworkBlast]
15. PIK3C2A, RIOK3, IMPA2, CALU, RPN2, ODC1, CANX, RPL9, ABCC1, RPS10, IDH3A, [this subunit], SLC25A3, CYP24A1, COPS4 [Compleat, NetworkBlast]
16. PIK3C2A, GFPT2, RPN1, EPRS1, HSP90B1, CANX, GK, ABCC1, MAP2K4, IDH3A, CCT8, [this subunit], SLC25A3, SLC25A11, CYP24A1 [Compleat, NetworkBlast]
17. PIK3C2A, CALU, RPN2, EPRS1, ODC1, HSP90B1, CANX, ABCC1, RPS10, IDH3A, [this subunit], SLC25A3, SLC25A11, CYP24A1, AURKC [Compleat, NetworkBlast]

Subunit: VCP